L-methionine biosynthesis via salvage pathway in Lentzea waywayandensis

Class: Amino-acid biosynthesis. Proteins placed by automatic annotation (unreviewed entries).

Sub-pathway: L-methionine from S-methyl-5-thio-alpha-D-ribose 1-phosphate
Step 2 of 6: methylthioribulose 1-phosphate dehydratase (EC 4.2.1.109). Genes: mtnB (SAMN04488564_106208, A0A1I6EXV9)
  5-(methylsulfanyl)-D-ribulose 1-phosphate = 5-methylsulfanyl-2,3-dioxopentyl phosphate + H2O [RHEA:15549]
Step 5 of 6: acireductone dioxygenase (Ni(2+)-requiring) (EC 1.13.11.53); acireductone dioxygenase (Fe(2+)-requiring) (EC 1.13.11.54). Genes: mtnD (SAMN04488564_106209, A0A1I6EXW7)
  1,2-dihydroxy-5-(methylsulfanyl)pent-1-en-3-one + O2 = 3-(methylsulfanyl)propanoate + CO + formate + 2 H(+) [RHEA:14161]
  1,2-dihydroxy-5-(methylsulfanyl)pent-1-en-3-one + O2 = 4-methylsulfanyl-2-oxobutanoate + formate + 2 H(+) [RHEA:24504]
